Molybdopterin biosynthesis in Cellulomonas cellasea

Class: Cofactor biosynthesis. Proteins placed by automatic annotation (unreviewed entries).

Member: molybdopterin molybdotransferase (EC 2.10.1.1). Genes: CCE01nite_36890 (A0A4Y3L3P3), CCE01nite_38390 (A0A4Y3L444)
  adenylyl-molybdopterin + molybdate = Mo-molybdopterin + AMP + H(+) [RHEA:35047]
Member: GTP 3',8-cyclase (EC 4.1.99.22). Genes: moaA (CCE01nite_38440, A0A4Y3L353)
  GTP + AH2 + S-adenosyl-L-methionine = (8S)-3',8-cyclo-7,8-dihydroguanosine 5'-triphosphate + 5'-deoxyadenosine + L-methionine + A + H(+) [RHEA:49576]
Member: cyclic pyranopterin monophosphate synthase (EC 4.6.1.17). Genes: moaC (CCE01nite_38400, A0A4Y3KZI3)
  (8S)-3',8-cyclo-7,8-dihydroguanosine 5'-triphosphate = cyclic pyranopterin phosphate + diphosphate [RHEA:49580]
